Transport, extracellular in Bifidobacterium saguini DSM 23967
Subsystem of EMBL GEMs Bifidobacterium saguini DSM 23967, a genome-scale metabolic model of Bifidobacterium saguini DSM 23967. It holds 36 reactions and 21 genes.
The model file names no subsystems; reactions are grouped by the subsystem or pathway that their identifiers have in BiGG, VMH, KEGG or MetaCyc, so a group may be only a fragment of its pathway.

reaction | equation | compartment | EC | gene rule | PMID
ACALDt: Acetaldehyde reversible transport | Acetaldehyde [extracellular space] <=> Acetaldehyde [cytosol] | several | - | none (spontaneous) | -
ACNAMt2: N-acetylneuraminate proton symport | N-Acetylneuraminate [extracellular space] + H+ [extracellular space] => N-Acetylneuraminate [cytosol] + H+ [cytosol] | several | - | WP_081890044.1 | -
ACt2r: Acetate reversible transport via proton symport | Acetate [extracellular space] + H+ [extracellular space] <=> Acetate [cytosol] + H+ [cytosol] | several | - | - | -
ARAB_Dt: D arabinose reversible transport | D Arabinose [extracellular space] <=> D Arabinose [cytosol] | several | - | - | -
ARGt2r: L arganine reversible transport via proton symport | L-Arginine [extracellular space] + H+ [extracellular space] => L-Arginine [cytosol] + H+ [cytosol] | several | - | WP_051917234.1 | -
BUTt2r: Butyrate transport via proton symport, reversible | Butyrate (n-C4:0) [extracellular space] + H+ [extracellular space] <=> Butyrate (n-C4:0) [cytosol] + H+ [cytosol] | several | - | - | -
BZt: Benzoate transport (diffusion) | Benzoate [extracellular space] <=> Benzoate [cytosol] | several | - | none (spontaneous) | -
CO2t: CO2 transporter via diffusion | CO2 [extracellular space] <=> CO2 [cytosol] | several | - | none (spontaneous) | -
DADNt2: Deoxyadenosine transport in via proton symport | Deoxyadenosine [extracellular space] + H+ [extracellular space] => Deoxyadenosine [cytosol] + H+ [cytosol] | several | - | WP_033890070.1 | -
ETHAt: Ethanolamine transport via diffusion  extracellular | Ethanolamine [extracellular space] <=> Ethanolamine [cytosol] | several | - | - | -
GLCt2: D-glucose transport in via proton symport | D-Glucose [extracellular space] + H+ [extracellular space] => D-Glucose [cytosol] + H+ [cytosol] | several | - | WP_051917270.1 | -
GLYALDt: Glyceraldehyde facilitated diffusion | D-Glyceraldehyde [extracellular space] <=> D-Glyceraldehyde [cytosol] | several | - | - | -
GLYCLTt2r: Glycolate transport via proton symport, reversible | Glycolate [extracellular space] + H+ [extracellular space] <=> Glycolate [cytosol] + H+ [cytosol] | several | - | - | -
GLYCt: Glycerol transport via channel | Glycerol [cytosol] <=> Glycerol [extracellular space] | several | - | WP_033890659.1 | -
GLYt2r: Glycine reversible transport via proton symport | Glycine [extracellular space] + H+ [extracellular space] <=> Glycine [cytosol] + H+ [cytosol] | several | - | WP_051917549.1 | -
GSNt2: Guanosine transport in via proton symport | Guanosine [extracellular space] + H+ [extracellular space] => Guanosine [cytosol] + H+ [cytosol] | several | - | WP_033890070.1 | -
GUAt2r: Guanine reversible transport via proton symport | Guanine [extracellular space] + H+ [extracellular space] => Guanine [cytosol] + H+ [cytosol] | several | - | WP_033890558.1 | -
H2Ot: H2O transport via diffusion | H2O [extracellular space] <=> H2O [cytosol] | several | - | WP_033890836.1 (can also be spontaneous) | -
H2St | Hydrogen sulfide [extracellular space] <=> Hydrogen sulfide [cytosol] | several | - | none (spontaneous) | -
HXANt2r: Hypoxanthine reversible transport via proton symport | H+ [extracellular space] + Hypoxanthine [extracellular space] => H+ [cytosol] + Hypoxanthine [cytosol] | several | - | WP_033890558.1 | -
Kt2r: Potassium reversible transport  via proton symport | H+ [extracellular space] + Potassium [extracellular space] => H+ [cytosol] + Potassium [cytosol] | several | - | WP_033890329.1 or WP_051917546.1 or (WP_033890329.1 and WP_033890331.1) | -
LCTSt: Lactose transport via proton symport | H+ [extracellular space] + Lactose [extracellular space] <=> H+ [cytosol] + Lactose [cytosol] | several | - | WP_081890025.1 | -
L_LACt2r: L lactate reversible transport via proton symport | H+ [extracellular space] + L-Lactate [extracellular space] <=> H+ [cytosol] + L-Lactate [cytosol] | several | - | WP_033889729.1 | -
MELIBt2: Melibiose transport in via symport | H+ [extracellular space] + Melibiose [extracellular space] => H+ [cytosol] + Melibiose [cytosol] | several | - | WP_033495375.1 | -
NAt3_1: Sodium proton antiporter  HNA is 11 | Sodium [cytosol] + H+ [extracellular space] => H+ [cytosol] + Sodium [extracellular space] | several | - | WP_033889473.1 or WP_033889773.1 | -
NH4t: Ammonia reversible transport | Ammonium [extracellular space] <=> Ammonium [cytosol] | several | - | WP_033890678.1 (can also be spontaneous) | -
NMNTP: Nmntp | H+ [extracellular space] + NMN [extracellular space] => H+ [cytosol] + NMN [cytosol] | several | - | - | -
O2t: O2 transport  diffusion | O2 [extracellular space] <=> O2 [cytosol] | several | - | none (spontaneous) | -
PIt2r: Phosphate reversible transport via symport | H+ [extracellular space] + Phosphate [extracellular space] <=> H+ [cytosol] + Phosphate [cytosol] | several | - | WP_033891022.1 | -
PNTOt4: Pantothenate sodium symporter | Sodium [extracellular space] + (R)-Pantothenate [extracellular space] <=> Sodium [cytosol] + (R)-Pantothenate [cytosol] | several | - | - | -
PROt2r: L proline reversible transport via proton symport | H+ [extracellular space] + L-Proline [extracellular space] <=> H+ [cytosol] + L-Proline [cytosol] | several | - | WP_033891635.1 or WP_033891909.1 | -
PROt4: Na+/Proline-L symporter | Sodium [extracellular space] + L-Proline [extracellular space] => Sodium [cytosol] + L-Proline [cytosol] | several | - | WP_033891635.1 | -
PYRt2: Pyruvate transport in via proton symport | H+ [extracellular space] + Pyruvate [extracellular space] <=> H+ [cytosol] + Pyruvate [cytosol] | several | - | WP_033889729.1 | -
SPMDt3: Spermidine transport out via proton antiport | Spermidine [cytosol] + H+ [extracellular space] => H+ [cytosol] + Spermidine [extracellular space] | several | - | WP_033889467.1 | -
SUCCt2r: Succinate transport via proton symport | H+ [extracellular space] + Succinate [extracellular space] <=> H+ [cytosol] + Succinate [cytosol] | several | - | - | -
XTSNt2: Xanthosine transport in via proton symport | H+ [extracellular space] + Xanthosine [extracellular space] <=> H+ [cytosol] + Xanthosine [cytosol] | several | - | WP_033890070.1 | -

Genes: WP_081890044.1, WP_051917234.1, WP_033890070.1, WP_051917270.1, WP_033890659.1, WP_051917549.1, WP_033890558.1, WP_033890836.1, WP_033890329.1, WP_051917546.1, WP_033890331.1, WP_081890025.1, WP_033889729.1, WP_033495375.1, WP_033889473.1, WP_033889773.1, WP_033890678.1, WP_033891022.1, WP_033891635.1, WP_033891909.1, WP_033889467.1